Receptor: CADM2
Organism: Equus caballus

Ligands in cell-cell communication lists:
1. CADM1: listed by ConnectomeDB2025; inferred from the human pair; PMID 30131958
2. CADM2: listed by ConnectomeDB2025; inferred from the human pair; PMID 30131958
3. CADM3: listed by ConnectomeDB2025; inferred from the human pair; PMID 30131958
4. CADM4: listed by ConnectomeDB2025; inferred from the human pair; PMID 30131958